Organism: Tsukamurella spumae. Proteins placed by automatic annotation (unreviewed entries).

Sub-pathway: 2-amino-4-hydroxy-6-hydroxymethyl-7,8-dihydropteridine diphosphate from 7,8-dihydroneopterin triphosphate
Step 3 of 4: dihydroneopterin aldolase (EC 4.1.2.25); 7,8-dihydroneopterin oxygenase (EC 1.13.11.81). Genes: folB (HF999_01875, A0A846WVH9)
  7,8-dihydroneopterin = 6-hydroxymethyl-7,8-dihydropterin + glycolaldehyde [RHEA:10540]
  7,8-dihydroneopterin + O2 = 7,8-dihydroxanthopterin + glycolaldehyde + formate + H(+) [RHEA:45332]
Step 4 of 4: 2-amino-4-hydroxy-6-hydroxymethyldihydropteridine diphosphokinase (EC 2.7.6.3). Genes: folK (HF999_01880, A0A846WVH6)
  6-hydroxymethyl-7,8-dihydropterin + ATP = (7,8-dihydropterin-6-yl)methyl diphosphate + AMP + H(+) [RHEA:11412]

Sub-pathway: 5,6,7,8-tetrahydrofolate from 7,8-dihydrofolate
Step 1 of 1: dihydrofolate reductase (EC 1.5.1.3). Genes: HF999_07220 (A0A846X0N6)
  (6S)-5,6,7,8-tetrahydrofolate + NADP(+) = 7,8-dihydrofolate + NADPH + H(+) [RHEA:15009]

Not placed at a step:
Other members. Genes: folP (HF999_09335, A0A846X2X9)

Pathway: tetrahydrofolate biosynthesis (cofactor biosynthesis) in Tsukamurella spumae.
